ABC transporters - Nitrospira defluvii
KEGG pathway nde02010
Organism: Nitrospira defluvii (Prokaryotes > Bacteria > Nitrospirota > Nitrospira)
Derived from the reference map by orthology, which does not show that the pathway is active here.
Class: Environmental Information Processing > Membrane transport

Interactions and regulation (reference wiring, genes placed by orthology)
Sulfate/Thiosulfate is linked to the complex of cysA + cysW + cysT (relation type not given).
Orthophosphate is linked to the complex of pstB + pstA + NIDE2419 [pstC] + pstS group (pstS, pstS3, pstS4, NIDE1207 [pstS], NIDE2425 [pstS]) (relation type not given).
Lipopolysaccharide is linked to the complex of rfbB group (rfbB, rfbB2, wzt, NIDE0508 [wzt]) + wzm/NIDE0507 [wzm]/NIDE2892 [wzm] (relation type not given).
Spermidine/Putrescine is linked to the complex of potA + potB + potC + potD (relation type not given).
Fe3+ is linked to the complex of NIDE1034 [afuC] + NIDE1035 [afuB] + NIDE1036 [afuA] (relation type not given).
Molybdate is linked to the complex of modC + modB + modA/modA3/NIDE3155 [modA] (relation type not given).
Lipoprotein is linked to the complex of lolD + lolC (relation type not given).
Lipopolysaccharide is linked to the complex of lptB + NIDE2643 [lptG] + NIDE2642 [lptF] (relation type not given).
Maltose/Maltodextrin is linked to NIDE3401 [msmX] (relation type not given).
Galactose oligosaccharide/Cyclomaltodextrin/Maltodextrin is linked to NIDE3401 [msmX] (relation type not given).
L-Valine/L-Leucine/L-Isoleucine is linked to NIDE0264 [livK] (relation type not given).
Melibiose/Raffinose/Isomaltotriose is linked to NIDE3401 [msmX] (relation type not given).
Mannitol/D-Sorbitol is linked to NIDE3401 [msmX] (relation type not given).
Sucrose/Maltose/alpha,alpha-Trehalose is linked to NIDE3401 [msmX] (relation type not given).
alpha,alpha-Trehalose/Maltose is linked to the complex of NIDE3400 [thuG] + NIDE3399 [thuF] + NIDE3398 [thuE] (relation type not given).
Cellobiose is linked to NIDE3401 [msmX] (relation type not given).
alpha-1,5-L-Arabinobiose/alpha-1,5-L-Arabinotriose/alpha-1,5-L-Arabinotetraose is linked to NIDE3401 [msmX] (relation type not given).
Chitobiose is linked to NIDE3401 [msmX] (relation type not given).
Phospholipid is linked to the complex of yrbF/NIDE1504 [mlaF]/NIDE3908 [mlaF] + yrbE/NIDE1503 [mlaE]/NIDE3909 [mlaE] + NIDE0866 [mlaC] group (NIDE0866 [mlaC], NIDE1452 [mlaC], NIDE1483 [mlaC], NIDE3827 [mlaC]) + yrbD/NIDE1505 [mlaD]/NIDE3907 [mlaD] (relation type not given).
D-Glucose/D-Mannose is linked to NIDE3401 [msmX] (relation type not given).

Genes
cysP (NIDE1623): Sulfate/thiosulfate ABC transporter, periplasmic binding protein [K23163]
cysT (NIDE1622): Sulfate/thiosulfate ABC transporter, permease protein CysT [K02046]
cysW (NIDE1621): Sulfate/thiosulfate ABC transporter, permease protein CysW [K02047]
cysA (NIDE1620): Sulfate/thiosulfate ABC transporter, ATP-binding protein [K02045; EC 7.3.2.3]
modA (NIDE3152): Molybdate ABC transporter, periplasmic binding protein [K02020]
NIDE3155: putative Molybdate ABC transporter, periplasmic binding protein [K02020]
modA3 (NIDE3158): Molybdenum ABC transporter, periplasmic binding protein [K02020]
modB (NIDE3149): Molybdate ABC transporter, permease protein [K02018]
modC (NIDE3148): Molybdate ABC transporter, ATP-binding protein [K02017; EC 7.3.2.5]
NIDE1036: ABC transporter, periplasmic binding component, putative Fe3+ transport system [K02012]
NIDE1035: ABC transporter, permease component, putative Fe3+ transport system [K02011]
NIDE1034: ABC transporter, ATP-binding component, putative Fe3+ transport system [K02010; EC 7.2.2.7]
potD (NIDE1801): Polyamine ABC transporter, periplasmic-binding protein PotD [K11069]
potC (NIDE1800): Polyamine ABC transporter, permease protein PotC [K11070]
potB (NIDE1799): Polyamine ABC transporter, permease protein PotB [K11071]
potA (NIDE1798): Polyamine ABC transporter, ATP-binding protein PotA [K11072; EC 7.6.2.11]
NIDE3401: putative ABC-type sugar transport system, ATPase component [K10112; EC 7.5.2.-]
NIDE3398: putative ABC-type sugar transport system, periplasmic binding component [K10236]
NIDE3399: putative ABC-type sugar transport system, permease component [K10237]
NIDE3400: putative ABC-type sugar transport system, permease component [K10238]
NIDE0866: putative ABC transporter, auxiliary component, putative ATP-dependent toluene efflux transporter [K07323]
NIDE1452: protein of unknown function [K07323]
NIDE1483: conserved protein of unknown function, putative auxiliary component of ATP-dependent toluene efflux transporter [K07323]
NIDE3827: putative Toluene tolerance-type auxiliary component of ABC-type transport system [K07323]
yrbD (NIDE0865): ABC transporter, periplasmic binding component, putative ATP-dependent toluene efflux transporter [K02067]
NIDE1505: conserved protein of unknown function, putative ABC transporter, periplasmic binding component [K02067]
NIDE3907: putative ABC-type transport system, periplasmic binding component [K02067]
yrbE (NIDE0863): ABC transporter, membrane component, putative ATP-dependent toluene efflux transporter [K02066]
NIDE1503: putative ABC transporter, permease component [K02066]
NIDE3909: putative ABC-type transport system, permease component [K02066]
yrbF (NIDE0864): ABC transporter, ATPase component, putative ATP-dependent toluene efflux transporter [K02065]
NIDE1504: putative ABC transporter, ATPase component [K02065]
NIDE3908: putative ABC-type transport system, ATP binding component [K02065]
NIDE1207: putative Phosphate-binding protein PstS [K02040]
pstS (NIDE2420): Phosphate ABC transporter, periplasmic phosphate-binding protein [K02040]
NIDE2425: putative Phosphate ABC transporter, periplasmic phosphate-binding protein [K02040]
pstS3 (NIDE2430): Phosphate ABC transporter, periplasmic phosphate-binding protein [K02040]
pstS4 (NIDE2431): Phosphate ABC transporter, periplasmic phosphate-binding protein [K02040]
NIDE2419: putative Phosphate ABC transporter, permease protein with WD40-like region (modular protein) [K02037]
pstA (NIDE2418): Phosphate ABC transporter, auxiliary and permease protein (modular protein) [K02038]
pstB (NIDE2417): Phosphate ABC transporter, ATP-binding protein [K02036; EC 7.3.2.1]
NIDE0264: putative Leu/Ile/Val-binding protein, periplasmic-binding component of ABC transport system [K01999]
NIDE0507: ABC-2 type transporter, permease component, putative LPS export system [K09690]
NIDE2892: putative O-antigen export system, permease protein RfbA [K09690]
wzm (NIDE3433): ABC-type polysaccharide transport system, permease component [K09690]
NIDE0508: ABC-type transport system, ATPase component, putative LPS export system [K09691; EC 7.5.2.14]
rfbB (NIDE2891): O-antigen export system, ATP-binding protein RfbB (modular protein) [K09691; EC 7.5.2.14]
rfbB2 (NIDE3332): O-antigen export system, ATP-binding protein RfbB (modular protein) [K09691; EC 7.5.2.14]
wzt (NIDE3432): ABC-type polysaccharide transport system, ATPase component [K09691; EC 7.5.2.14]
lolC (NIDE2052): Lipoprotein-releasing system, transmembrane protein LolC [K09808]
lolD (NIDE2051): Lipoprotein-releasing system, ATP-binding protein LolD [K09810; EC 7.6.2.-]
NIDE2642: putative Permease, YjgP/YjgQ family [K07091]
NIDE2643: putative Permease, YjgP/YjgQ family [K11720]
lptB (NIDE1343): ABC-type transport system, ATPase component, putative lipopolysaccharide transport system [K06861; EC 7.5.2.5]
NIDE3066: putative Cell division protein FtsX [K09811]
ftsE (NIDE3067): Cell division protein FtsE [K09812]
msbA (NIDE3036): Lipid A export ATP-binding/permease protein MsbA [K11085; EC 7.5.2.6]
msbA (NIDE3743): Lipid A export ATP-binding/permease protein MsbA [K11085; EC 7.5.2.6]
hlyB (NIDE3457): Type I secretion system ATPase HlyB [K11004]
NIDE1743: Cyclic peptide transporter [K06160]
NIDE2153: Cyclic peptide transporter [K06160]
